AMP biosynthesis via salvage pathway in Sphingobium xenophagum

Class: Purine metabolism. Proteins placed by automatic annotation (unreviewed entries).

Sub-pathway: AMP from ADP
Step 1 of 1: adenylate kinase (EC 2.7.4.3). Genes: adk (MBESOW_P0654, A0A401IYC7)
  AMP + ATP = 2 ADP [RHEA:12973]

Sub-pathway: AMP from adenine
Step 1 of 1: adenine phosphoribosyltransferase (EC 2.4.2.7). Genes: apt (MBESOW_P3055, A0A249MQ99)
  AMP + diphosphate = 5-phospho-alpha-D-ribose 1-diphosphate + adenine [RHEA:16609]
